CTP biosynthesis via de novo pathway in Acinetobacter guerrae

Class: Pyrimidine metabolism. Proteins placed by automatic annotation (unreviewed entries).

Sub-pathway: UDP from UMP (UMPK route)
Step 1 of 1: UMP kinase (EC 2.7.4.22). Genes: pyrH (D7V21_03795, A0A3A8EZE6)
  UMP + ATP = UDP + ADP [RHEA:24400]

Sub-pathway: CTP from UDP
Step 2 of 2: CTP synthase (glutamine hydrolyzing) (EC 6.3.4.2). Genes: pyrG (D7V21_03515, A0A3A8EXD0)
  UTP + L-glutamine + ATP + H2O = CTP + L-glutamate + ADP + phosphate + 2 H(+) [RHEA:26426]
  UTP + NH4(+) + ATP = CTP + ADP + phosphate + 2 H(+) [RHEA:16597]
  L-glutamine + H2O = L-glutamate + NH4(+) [RHEA:15889]
